# Cell wall organisation > pectin > homogalacturonan > biosynthesis > GAUT1:GAUT7 galacturonosyltransferase heterodimer

Organism: Asparagus officinalis
Source: MapMan bin assignment (PLAZA 5.0)

Cell wall organisation > pectin > homogalacturonan > biosynthesis > GAUT1:GAUT7 galacturonosyltransferase heterodimer > component GAUT7 (2):
evm.TU.AsparagusV1_04.856.V1.1, evm.TU.AsparagusV1_05.598.V1.1

Identifier: 21.3.1.1.1
Parent bin: Cell wall organisation > pectin > homogalacturonan > biosynthesis
Child terms with annotated genes: Cell wall organisation > pectin > homogalacturonan > biosynthesis > GAUT1:GAUT7 galacturonosyltransferase heterodimer > component GAUT7 (2)
